# Porphyrin metabolism - Sphingosinicella wutangchuni LY54
KEGG pathway swu00860
Organism: Sphingosinicella wutangchuni LY54 (Prokaryotes > Bacteria > Alphaproteobacteria > Sphingomonas)
Projected from a reference pathway through KEGG orthologs, so not all of it need apply to this organism.
Only part of this genome's gene assignments is listed here.
Class: Metabolism > Metabolism of cofactors and vitamins

Reactions
  Glycine => 5-Aminolevulinate. Succinyl-CoA + Glycine <=> 5-Aminolevulinate + CoA + CO2 (R00830, EC 2.3.1.37). Catalysed by 5-aminolevulinate synthase: hemA (SH591_16175).
